Pathway: Vancomycin resistance - Jeotgalibaca sp. PTS2502
KEGG pathway jep01502
Organism: Jeotgalibaca sp. PTS2502 (Prokaryotes > Bacteria > Bacilli > Jeotgalibaca)
Projected from a reference pathway through KEGG orthologs, so not all of it need apply to this organism.
Class: Human Diseases > Drug resistance: antimicrobial

Vancomycin (VCM) is a glycopeptide antibiotic agent that inhibits the synthesis of peptidolgycan in the production of bacterial cell walls. It is active in most Gram-positive bacteria and acts by binding to the D-Ala-D-Ala C-terminus of pentapeptide, thus blocking the addition of subunits to the peptidoglycan backbone. The resistance to VCM was first described among enterococci in the late 1980s in Europe. Subsequently, vancomycin-resistant enteococci (VRE) have been observed in many countries. The genes encoding resistance are carried on plasmids that can tranfer themselves from cell to cell and on tranponsons that can jump from plamids to the chromosome. Up to now, at least six resistance operon types are characterized, namely VanA, VanB, VanC, VanD, VanE and VanG. The VanA and VanB operons are detected on plasmids or in the chromosome, whereas the rest are found in the chromosome. In addition, Streptomyces, which is non-pathogenic, non-glycopeptide-producing actinomycete, also shows high-level resistance to VCM. In Streptomyces, novel genes (vanK and vanJ) are characterized with no counterparts found in the resistance clusters of pathogenic bacteria. The expression of vancomycin resistance pathway is induced by the VanS-VanR two component system, and D-Ala-D-Lac or D-Ala-D-Ser dipsipeptides are formed in place of D-Ala-D-Ala dipeptide. Thus, VCM cannot bind to pentadepsipeptide[D-Lac] or pentadepsipeptide[D-Ser]. The D-Ala-D-Lac variation shows high levels of resistance to VCM, especially in VanA type, wheras the D-Ala-D-Ser variation shows low levels of resistance. The modified pepidoglycan can interact with cross-linking enzymes (PBPs), thus cell wall is successfully formed.

Genes
* BW721_09640: D-alanine--D-alanine ligase A [K01921; EC 6.3.2.4]
* BW721_09675: alanine racemase [K01775; EC 5.1.1.1]
* BW721_09645: UDP-N-acetylmuramoyl-tripeptide--D-alanyl-D-alanine ligase [K01929; EC 6.3.2.10]
* BW721_05015: phospho-N-acetylmuramoyl-pentapeptide-transferase [K01000; EC 2.7.8.13]
* BW721_05005: undecaprenyldiphospho-muramoylpentapeptide beta-N-acetylglucosaminyltransferase [K02563; EC 2.4.1.227]
* BW721_06660: hypothetical protein [K07260; EC 3.4.17.14]
